MapMan bin: RNA processing > pre-mRNA splicing > spliceosome-associated non-snRNP factor activities > splicing factor (NSR)
Species: Zea mays
Database: MapMan bin assignment (PLAZA 5.0)
Identifier: 16.2.6.6
Parent bin: RNA processing > pre-mRNA splicing > spliceosome-associated non-snRNP factor activities

Genes assigned to this bin (3):
- LOC100274945 (uncharacterized LOC100274945)
- LOC100381978 (uncharacterized LOC100381978)
- LOC100382777 (uncharacterized LOC100382777)
